A KEGG organism pathway
Organism: Mariniflexile rhizosphaerae (Prokaryotes > Bacteria > Bacteroidota > Mariniflexile)
Projected from a reference pathway through KEGG orthologs, so not all of it need apply to this organism.

## Reaction sequence 1
(1) D-Ribulose 5-phosphate <=> D-Arabinose 5-phosphate. D-Arabinose 5-phosphate <=> D-Ribulose 5-phosphate (R01530, EC 5.3.1.13). Catalysed by arabinose-5-phosphate isomerase: CJ739_140.
(2) D-Arabinose 5-phosphate => 3-Deoxy-D-manno-octulosonate 8-phosphate. 3-Deoxy-D-manno-octulosonate 8-phosphate + Orthophosphate <=> Phosphoenolpyruvate + D-Arabinose 5-phosphate + H2O (R03254, EC 2.5.1.55). Catalysed by 2-dehydro-3-deoxyphosphooctonate aldolase (KDO 8-P synthase): CJ739_2650.
(3) 3-Deoxy-D-manno-octulosonate 8-phosphate => 3-Deoxy-D-manno-octulosonate. 3-Deoxy-D-manno-octulosonate 8-phosphate + H2O <=> 3-Deoxy-D-manno-octulosonate + Orthophosphate (R03350, EC 3.1.3.45). Catalysed by 3-deoxy-D-manno-octulosonate 8-phosphate phosphatase (KDO 8-P phosphatase): CJ739_3892.
(4) 3-Deoxy-D-manno-octulosonate => CMP-3-deoxy-D-manno-octulosonate. CTP + 3-Deoxy-D-manno-octulosonate <=> Diphosphate + CMP-3-deoxy-D-manno-octulosonate (R03351, EC 2.7.7.38). Catalysed by 3-deoxy-manno-octulosonate cytidylyltransferase (CMP-KDO synthetase): CJ739_3532.

## Reaction sequence 2
(1) D-Glucose 1-phosphate => dTDP-glucose. dTTP + D-Glucose 1-phosphate <=> Diphosphate + dTDP-glucose (R02328, EC 2.7.7.24). Catalysed by glucose-1-phosphate thymidylyltransferase: CJ739_1459, CJ739_1502.
(2) dTDP-glucose => dTDP-4-oxo-6-deoxy-D-glucose. dTDP-glucose <=> dTDP-4-oxo-6-deoxy-D-glucose + H2O (R06513, EC 4.2.1.46). Catalysed by dTDP-glucose 4,6-dehydratase: CJ739_1487, CJ739_1504.
(3) dTDP-4-oxo-6-deoxy-D-glucose <=> dTDP-4-dehydro-beta-L-rhamnose (R06514, EC 5.1.3.13). Catalysed by dTDP-4-dehydrorhamnose 3,5-epimerase: CJ739_1501.
(4) dTDP-4-dehydro-beta-L-rhamnose => dTDP-L-rhamnose. dTDP-L-rhamnose + NADP+ <=> dTDP-4-dehydro-beta-L-rhamnose + NADPH + H+ (R02777, EC 1.1.1.133). Catalysed by dTDP-4-dehydrorhamnose reductase: CJ739_1500.

## Reaction sequence 3
(1) UDP-N-acetyl-alpha-D-glucosamine => UDP-N-acetyl-2-amino-2-deoxy-D-glucuronate. UDP-N-acetyl-alpha-D-glucosamine + 2 NAD+ + H2O <=> UDP-N-acetyl-2-amino-2-deoxy-D-glucuronate + 2 NADH + 2 H+ (R00421, EC 1.1.1.136). Catalysed by UDP-N-acetyl-D-glucosamine/UDP-N-acetyl-D-galactosamine dehydrogenase: CJ739_3408.
(2) UDP-N-acetyl-2-amino-2-deoxy-D-glucuronate <=> UDP-N-acetyl-D-galactosaminuronic acid (R08706, EC 5.1.3.45). Catalysed by UDP-N-acetylglucosamine/UDP-N-acetyl-alpha-D-glucosaminouronate 4-epimerase: CJ739_3409.
(3) From the substrate of step 1: UDP-N-acetyl-alpha-D-glucosamine <=> UDP-N-acetyl-D-galactosamine (R00418, EC 5.1.3.7). Catalysed by UDP-N-acetylglucosamine/UDP-N-acetyl-alpha-D-glucosaminouronate 4-epimerase: CJ739_3409.
(4) UDP-N-acetyl-D-galactosamine => UDP-N-acetyl-D-galactosaminuronic acid. UDP-N-acetyl-D-galactosamine + 2 NAD+ + H2O <=> UDP-N-acetyl-D-galactosaminuronic acid + 2 NADH + 2 H+ (R06894, EC 1.1.1.-). Catalysed by UDP-N-acetyl-D-glucosamine/UDP-N-acetyl-D-galactosamine dehydrogenase: CJ739_3408.

## Reaction sequence 4
(1) GDP-mannose => GDP-4-dehydro-6-deoxy-D-mannose. GDP-mannose <=> GDP-4-dehydro-6-deoxy-D-mannose + H2O (R00888, EC 4.2.1.47). Catalysed by GDPmannose 4,6-dehydratase: CJ739_1499.
(2) GDP-4-dehydro-6-deoxy-D-mannose => GDP-L-fucose. GDP-L-fucose + NADP+ <=> GDP-4-dehydro-6-deoxy-D-mannose + NADPH + H+ (R05692, EC 1.1.1.271). Catalysed by GDP-L-fucose synthase: CJ739_1498.

## Reaction sequence 5 (genes listed for only part of it)
(1) UDP-N-acetyl-alpha-D-glucosamine => N-Acetyl-D-mannosamine. UDP-N-acetyl-alpha-D-glucosamine + H2O <=> N-Acetyl-D-mannosamine + UDP (R00414, EC 3.2.1.183). Catalysed by UDP-N-acetylglucosamine 2-epimerase (hydrolysing): CJ739_164.
(2) N-Acetyl-D-mannosamine => N-Acetylneuraminate. N-Acetylneuraminate + Orthophosphate <=> N-Acetyl-D-mannosamine + Phosphoenolpyruvate + H2O (R01804, EC 2.5.1.56). Catalysed by N-acetylneuraminate synthase: CJ739_165.
(3) N-Acetylneuraminate <=> CMP-N-acetylneuraminate. Reaction R01117. No gene is listed for this step.

## Further reactions
* UDP-glucose => UDP-glucuronate. UDP-glucose + H2O + 2 NAD+ <=> UDP-glucuronate + 2 NADH + 2 H+ (R00286, EC 1.1.1.22). Catalysed by UDPglucose 6-dehydrogenase: CJ739_1488.
* N-Acetyl-D-mannosamine 6-phosphate <=> N-Acetylneuraminate 9-phosphate. N-Acetylneuraminate 9-phosphate + Orthophosphate <=> N-Acetyl-D-mannosamine 6-phosphate + Phosphoenolpyruvate + H2O (R04435, EC 2.5.1.56). Catalysed by N-acetylneuraminate synthase: CJ739_165.
* UDP-2-acetamido-2-deoxy-alpha-D-ribo-hex-3-uluronate => UDP-2-acetamido-3-amino-2,3-dideoxy-alpha-D-glucuronate. UDP-2-acetamido-2-deoxy-alpha-D-ribo-hex-3-uluronate + L-Glutamate <=> UDP-2-acetamido-3-amino-2,3-dideoxy-alpha-D-glucuronate + 2-Oxoglutarate (R10141, EC 2.6.1.98). Catalysed by UDP-2-acetamido-2-deoxy-ribo-hexuluronate aminotransferase: CJ739_2071.
* UDP-N-acetyl-alpha-D-glucosamine <=> UDP-N-acetyl-D-mannosamine (R00420, EC 5.1.3.14). Catalysed by UDP-N-acetylglucosamine 2-epimerase (non-hydrolysing): CJ739_172.
* D-Mannose 1-phosphate <=> GDP-mannose. GTP + D-Mannose 1-phosphate <=> Diphosphate + GDP-mannose (R00885, EC 2.7.7.13). Catalysed by mannose-1-phosphate guanylyltransferase: CJ739_846.

## Compounds on the reference map, across all species
UDP-glucose; UDP-N-acetyl-alpha-D-glucosamine; UDP-alpha-D-galactose; D-Fructose 6-phosphate; GDP-mannose; D-Glucose 1-phosphate; CMP-N-acetylneuraminate; UDP-glucuronate; UDP-N-acetyl-D-galactosamine; N-Acetylneuraminate; D-Mannose 6-phosphate; GDP-L-fucose; CDP-glucose; UDP-D-galacturonate; D-Mannose 1-phosphate; N-Acetyl-D-mannosamine; dTDP-4-dehydro-beta-L-rhamnose; dTDP-glucose; UDP-N-acetyl-D-mannosamine; CDP-4-dehydro-6-deoxy-D-glucose; GDP-4-dehydro-6-deoxy-D-mannose; CDP-abequose; UDP-L-iduronate; GDP-6-deoxy-D-talose; GDP-6-deoxy-D-mannose; dTDP-6-deoxy-beta-L-talose; dTDP-L-rhamnose; CDP-3,6-dideoxy-D-glucose; CDP-3,6-dideoxy-D-mannose; UDP-alpha-D-galactofuranose; dTDP-4-amino-4,6-dideoxy-D-glucose; CDP-4-dehydro-3,6-dideoxy-D-glucose; dTDP-4-amino-4,6-dideoxy-D-galactose; N-Acetyl-alpha-D-glucosamine 1-phosphate; UDP-N-acetyl-2-amino-2-deoxy-D-glucuronate; UDP-2-acetamido-4-dehydro-2,6-dideoxyglucose; UDP-2-acetamido-4-amino-2,4,6-trideoxy-alpha-D-glucose; dTDP-4-acetamido-4,6-dideoxy-D-glucose; UDP-N-acetyl-D-mannosaminouronate; dTDP-D-fucose; dTDP-4-oxo-6-deoxy-D-glucose; dTDP-3-oxo-6-deoxy-D-glucose; dTDP-3-amino-3,6-dideoxy-D-glucose; UDP-N-acetyl-D-galactosaminuronic acid; CDP-4-dehydro-3,6-dideoxy-D-glucose epimer; CDP-ascarylose; UDP-2,3-diacetamido-2,3-dideoxy-alpha-D-glucuronate; UDP-2,3-diacetamido-2,3-dideoxy-alpha-D-mannuronate; UDP-2-acetamido-2,6-dideoxy-beta-L-arabino-hexos-4-ulose; dTDP-3-amino-3,6-dideoxy-alpha-D-galactopyranose; dTDP-3-dehydro-6-deoxy-alpha-D-galactopyranose; UDP-4-amino-4,6-dideoxy-N-acetyl-beta-L-altrosamine; UDP-2,4-bis(acetamido)-2,4,6-trideoxy-beta-L-altropyranose; 2,4-Bis(acetamido)-2,4,6-trideoxy-beta-L-altropyranose; Pseudaminic acid; CMP-pseudaminic acid; dTDP-3-acetamido-3,6-dideoxy-alpha-D-galactopyranose; UDP-2-acetamido-3-amino-2,3-dideoxy-alpha-D-glucuronate; UDP-2-acetamido-2-deoxy-alpha-D-ribo-hex-3-uluronate; dTDP-4-acetamido-4,6-dideoxy-alpha-D-galactose; GDP-4-dehydro-3,6-dideoxy-alpha-D-mannose; GDP-beta-L-colitose; GDP-4-amino-4,6-dideoxy-alpha-D-mannose; GDP-4-acetamido-4,6-dideoxy-alpha-D-mannose; dTDP-alpha-D-fucofuranose; UDP-2-acetamido-2,6-dideoxy-beta-L-talose; UDP-2-acetamido-2,6-dideoxy-beta-L-lyxo-4-hexulose; UDP-N-acetyl-beta-L-fucosamine; UDP-2-acetamido-2-deoxy-alpha-D-galacturonamide; UDP-2,3-dideoxy-2-acetamido-3-acetamidino-alpha-D-mannuronic acid; UDP-2-acetamido-4-(D-alanylamino)-2,4,6-trideoxy-alpha-D-glucopyranose; UDP-2-acetamido-4-(D-alanylamino)-2,4,6-trideoxy-alpha-D-mannopyranose; 2-Acetamido-4-(D-alanylamino)-2,4,6-trideoxy-D-mannopyranose; 5-N-Acetyl-7-N-(D-alanyl)-legionaminic acid; CMP-5-N-acetyl-7-N-(D-alanyl)-legionaminic acid; UDP-2,4-diacetamido-2,4,6-trideoxy-beta-L-idose; UDP-2,4-diacetamido-2,4,6-trideoxy-beta-L-gulose; 2,4-Diacetamido-2,4,6-trideoxy-beta-L-gulose; 5,7-Diacetamido-3,5,7,9-tetradeoxy-L-glycero-D-galacto-non-2-ulosonic acid; CMP-5,7-diacetamido-3,5,7,9-tetradeoxy-L-glycero-D-galacto-non-2-ulosonic acid; dTDP-3-acetamido-3,6-dideoxy-alpha-D-glucose; UDP-2-acetamido-2,6-dideoxy-beta-L-mannose; UDP-2-acetamido-2,6-dideoxy-beta-L-glucose; UDP-2-acetamido-2,6-dideoxy-alpha-D-galactose; UDP-2-acetamido-2,6-dideoxy-alpha-D-glucose; UDP-2,6-dideoxy-2-acetamidino-beta-L-galactose; UDP-4-amino-4,6-dideoxy-N-acetyl-beta-L-idosamine; GDP-N-formyl-alpha-D-perosamine; UDP-2-acetamido-4-amino-2,4,6-trideoxy-D-galactose; UDP-2-acetamido-2-deoxy-L-altruronic acid

This pathway is O-Antigen nucleotide sugar biosynthesis - Mariniflexile rhizosphaerae.
KEGG pathway marf00541
Class: Metabolism > Glycan biosynthesis and metabolism

The O-antigen is a repetitive glycan polymer with a repeat unit of two to six sugar residues, and comprises the outermost and immunogenic domain of the lipopolysaccharide (map00540). Most of the sugar residues are derived from nucleotide sugars and the genes for their biosynthesis seem to be well conserved among Gram-negative bacterial species. They include UDP-sugars synthesized from Glc-1P via UDP-Glc or from GlcNAc-1P via UDP-GlcNAc, GDP-sugars synthesized from Fru-6P via GDP-Man, and dTDP-sugars and CDP-sugars synthesized from Glc-1P via dTDP-Glc and CDP-Glc, respectively. CMP-sugars are also synthesized from UDP-GlcNAc. The O-antigen nucleotide sugar biosynthesis genes often form gene clusters with glycosyltransferase genes and other processing genes such as for translocation and polymerization.

## Modules complete in this genome
* CMP-KDO biosynthesis, ribulose-5P => CMP-KDO (M00063)
* dTDP-L-Rha biosynthesis, Glc-1P => dTDP-L-Rha (M00793)
* GDP-L-Fuc biosynthesis, GDP-Man => GDP-L-Fuc (M01016)
* UDP-GalNAcA biosynthesis, UDP-GlcNAc => UDP-GalNAcA (M01036)

## Related pathways
* Amino sugar and nucleotide sugar metabolism
